Phosphonate and phosphinate metabolism - Pseudomyrmex gracilis (graceful twig ant)
KEGG pathway pgc00440
Organism: Pseudomyrmex gracilis (graceful twig ant) (Eukaryotes > Animals > Insects > Hymenoptera)
Genes are placed on KEGG's reference pathway by orthology. The organism may not use every step.
Class: Metabolism > Metabolism of other amino acids

[Reactions]
- 2-Aminoethylphosphonate => CMP-2-aminoethylphosphonate. CTP + 2-Aminoethylphosphonate <=> Diphosphate + CMP-2-aminoethylphosphonate (R04247, EC 2.7.7.14). Catalysed by ethanolamine-phosphate cytidylyltransferase: Pect (109853372).
- CMP-2-aminoethylphosphonate => Diacylglyceryl-2-aminoethylphosphonate. CMP-2-aminoethylphosphonate + 1,2-Diacyl-sn-glycerol <=> CMP + Diacylglyceryl-2-aminoethylphosphonate (R04920, EC 2.7.8.1). Catalysed by ethanolaminephosphotransferase: 109857951; choline/ethanolamine phosphotransferase: bbc (109861346).
- N-Trimethyl-2-aminoethylphosphonate => CMP-N-trimethyl-2-aminoethylphosphonate. CTP + N-Trimethyl-2-aminoethylphosphonate <=> Diphosphate + CMP-N-trimethyl-2-aminoethylphosphonate (R02590, EC 2.7.7.15). Catalysed by choline-phosphate cytidylyltransferase: 109864008.
- CMP-N-trimethyl-2-aminoethylphosphonate => Diacylglyceryl-N-trimethyl-2-aminoethylphosphonate. CMP-N-trimethyl-2-aminoethylphosphonate + 1,2-Diacyl-sn-glycerol <=> CMP + Diacylglyceryl-N-trimethyl-2-aminoethylphosphonate (R04922, EC 2.7.8.2). Catalysed by choline/ethanolamine phosphotransferase: bbc.
